Base excision repair - Pseudomonas quebecensis
KEGG pathway pqe03410
Organism: Pseudomonas quebecensis (Prokaryotes > Bacteria > other Gammaproteobacteria > Pseudomonas)
The steps and any description are KEGG's general ones. This genome's genes are matched to them by orthology.
Only part of this genome's gene assignments is listed here.
Class: Genetic Information Processing > Replication and repair

## Genes
  OSC50_25320: exodeoxyribonuclease III [K01142; EC 3.1.11.2]
  ligB (OSC50_00715): DNA ligase (NAD+) [K01972; EC 6.5.1.2]
  ligA (OSC50_06125): DNA ligase (NAD+) [K01972; EC 6.5.1.2]
  polA (OSC50_24220): DNA polymerase I [K02335; EC 2.7.7.7]
  mutY (OSC50_23105): A/G-specific adenine glycosylase [K03575; EC 3.2.2.31]
  ung (OSC50_17325): uracil-DNA glycosylase [K03648; EC 3.2.2.27]
  recJ (OSC50_04035): single-stranded-DNA-specific exonuclease [K07462; EC 3.1.-.-]
  mutM (OSC50_00255): formamidopyrimidine-DNA glycosylase [K10563; EC 3.2.2.23, 4.2.99.18]
  nth (OSC50_18575): endonuclease III [K10773; EC 3.2.2.-, 4.2.99.18]
